Purine biosynthesis in Alkalicoccobacillus gibsonii FJAT-10019

Genome GCA_001719185.1 (Bacilli); 18 of 20 orthologous groups present.

- PurF, Glutamine phosphoribosylpyrophosphate amidotransferase (COG0034; EC 2.4.2.14): BGM20_18405 (AOL32438.1, 476 aa)
  5-phospho-beta-D-ribosylamine + L-glutamate + diphosphate = 5-phospho-alpha-D-ribose 1-diphosphate + L-glutamine + H2O
- PurD, Phosphoribosylamine-glycine ligase (COG0151; EC 6.3.4.13): BGM20_18425 (AOL32442.1, 422 aa)
  5-phospho-beta-D-ribosylamine + glycine + ATP = N(1)-(5-phospho-beta-D-ribosyl)glycinamide + ADP + phosphate + H(+)
- PurN, Folate-dependent phosphoribosylglycinamide formyltransferase (COG0299; EC 2.1.2.2): BGM20_18415 (AOL32440.1, 195 aa)
  N(1)-(5-phospho-beta-D-ribosyl)glycinamide + (6R)-10-formyltetrahydrofolate = N(2)-formyl-N(1)-(5-phospho-beta-D-ribosyl)glycinamide + (6S)-5,6,7,8-tetrahydrofolate + H(+)
- PurT, Formate-dependent phosphoribosylglycinamide formyltransferase (COG0027; EC 2.1.2.-): BGM20_16160 (AOL32034.1, 384 aa)
- PurU, Formyltetrahydrofolate hydrolase (COG0788; EC 3.5.1.10): BGM20_00875 (AOL29255.1, 300 aa)
  (6R)-10-formyltetrahydrofolate + H2O = (6S)-5,6,7,8-tetrahydrofolate + formate + H(+)
- PurL1, Phosphoribosylformylglycinamidine (FGAM) synthase, synthetase domain (COG0046; EC 6.3.5.3): BGM20_18400 (AOL32437.1, 742 aa)
  N(2)-formyl-N(1)-(5-phospho-beta-D-ribosyl)glycinamide + L-glutamine + ATP + H2O = 2-formamido-N(1)-(5-O-phospho-beta-D-ribosyl)acetamidine + L-glutamate + ADP + phosphate + H(+)
- PurL2, Phosphoribosylformylglycinamidine (FGAM) synthase, glutamine amidotransferase domain (COG0047; EC 6.3.5.3): BGM20_18395 (AOL32436.1, 227 aa)
  N(2)-formyl-N(1)-(5-phospho-beta-D-ribosyl)glycinamide + L-glutamine + ATP + H2O = 2-formamido-N(1)-(5-O-phospho-beta-D-ribosyl)acetamidine + L-glutamate + ADP + phosphate + H(+)
- PurS, Phosphoribosylformylglycinamidine (FGAM) synthase, PurS subunit (COG1828; EC 6.3.5.3): BGM20_18390 (AOL32435.1, 84 aa)
  N(2)-formyl-N(1)-(5-phospho-beta-D-ribosyl)glycinamide + L-glutamine + ATP + H2O = 2-formamido-N(1)-(5-O-phospho-beta-D-ribosyl)acetamidine + L-glutamate + ADP + phosphate + H(+)
- PurM, Phosphoribosylaminoimidazole (AIR) synthetase (COG0150; EC 6.3.3.1): BGM20_18410 (AOL32439.1, 346 aa)
  2-formamido-N(1)-(5-O-phospho-beta-D-ribosyl)acetamidine + ATP = 5-amino-1-(5-phospho-beta-D-ribosyl)imidazole + ADP + phosphate + H(+)
- PurK, Phosphoribosylaminoimidazole carboxylase (NCAIR synthetase) (COG0026; EC 6.3.4.18): BGM20_18375 (AOL32432.1, 380 aa)
  5-amino-1-(5-phospho-beta-D-ribosyl)imidazole + hydrogencarbonate + ATP = 5-carboxyamino-1-(5-phospho-D-ribosyl)imidazole + ADP + phosphate + 2 H(+)
- PurE, Phosphoribosylcarboxyaminoimidazole (NCAIR) mutase (COG0041; EC 5.4.99.18): BGM20_18370 (AOL32431.1, 162 aa)
  5-carboxyamino-1-(5-phospho-D-ribosyl)imidazole + H(+) = 5-amino-1-(5-phospho-D-ribosyl)imidazole-4-carboxylate
- PurC, Phosphoribosylaminoimidazole-succinocarboxamide (SAICAR) synthase (COG0152; EC 6.3.2.6): BGM20_18385 (AOL32434.1, 241 aa)
  5-amino-1-(5-phospho-D-ribosyl)imidazole-4-carboxylate + L-aspartate + ATP = (2S)-2-[5-amino-1-(5-phospho-beta-D-ribosyl)imidazole-4-carboxamido]succinate + ADP + phosphate + 2 H(+)
- PurB, Adenylosuccinate lyase (COG0015; EC 4.3.2.2): BGM20_18380 (AOL32433.1, 431 aa)
  (1) N(6)-(1,2-dicarboxyethyl)-AMP = fumarate + AMP. (2) (2S)-2-[5-amino-1-(5-phospho-beta-D-ribosyl)imidazole-4-carboxamido]succinate = 5-amino-1-(5-phospho-beta-D-ribosyl)imidazole-4-carboxamide + fumarate
- PurH, Phosphoribosylaminoimidazolecarboxamide formyltransferase (AICAR transformylase) (COG0138; EC 2.1.2.3): BGM20_18420 (AOL32441.1, 512 aa)
  (6R)-10-formyltetrahydrofolate + 5-amino-1-(5-phospho-beta-D-ribosyl)imidazole-4-carboxamide = 5-formamido-1-(5-phospho-D-ribosyl)imidazole-4-carboxamide + (6S)-5,6,7,8-tetrahydrofolate
- PurA, Adenylosuccinate synthase (COG0104; EC 6.3.4.4): BGM20_14490 (AOL31762.1, 430 aa)
  IMP + L-aspartate + GTP = N(6)-(1,2-dicarboxyethyl)-AMP + GDP + phosphate + 2 H(+)
- GuaB, IMP dehydrogenase/GMP reductase (COG0516; EC 1.1.1.205): BGM20_10165 (AOL30961.1, 326 aa), BGM20_14860 (AOL31829.1, 488 aa)
  IMP + NAD(+) + H2O = XMP + NADH + H(+)
- GuaA1, GMP synthase, glutamine amidotransferase domain (COG0518; EC 6.3.5.2): BGM20_18340 (AOL32425.1, 513 aa)
  XMP + L-glutamine + ATP + H2O = GMP + L-glutamate + AMP + diphosphate + 2 H(+)
- GuaA2, GMP synthase, PP-ATPase domain/subunit (COG0519; EC 6.3.5.2): BGM20_18340 (AOL32425.1, 513 aa)
  XMP + L-glutamine + ATP + H2O = GMP + L-glutamate + AMP + diphosphate + 2 H(+)
Not found in this genome: PurP (COG1759), PurO (COG3363)
